A KEGG organism pathway
Organism: Saccharobesus litoralis (Prokaryotes > Bacteria > other Gammaproteobacteria > Saccharobesus)
Derived from the reference map by orthology, which does not show that the pathway is active here.

Reactions:
L-Selenocysteine => L-Alanine + Hydrogen selenide. L-Selenocysteine + Reduced acceptor <=> Hydrogen selenide + L-Alanine + Acceptor (R03599, EC 4.4.1.16). Catalysed by cysteine desulfurase / selenocysteine lyase: C2869_01650.
Selenate => Adenylyl selenate. ATP + Selenate <=> Diphosphate + Adenylyl selenate (R04929, EC 2.7.7.4). Catalysed by sulfate adenylyltransferase subunit 1: C2869_09990; sulfate adenylyltransferase subunit 2: C2869_09980.
L-Selenocysteine => L-Selenocystathionine. O-Phosphorylhomoserine + L-Selenocysteine <=> L-Selenocystathionine + Orthophosphate (R04944, EC 2.5.1.48). Catalysed by cystathionine gamma-synthase: metB (C2869_08585).
L-Selenocystathionine => Selenohomocysteine. L-Selenocystathionine + H2O <=> Selenohomocysteine + Ammonia + Pyruvate (R04941, EC 4.4.1.13). Catalysed by cysteine-S-conjugate beta-lyase: C2869_02365.
Selenohomocysteine => L-Selenomethionine. Selenohomocysteine + 5-Methyltetrahydropteroyltri-L-glutamate <=> L-Selenomethionine + Tetrahydropteroyltri-L-glutamate (R09365, EC 2.1.1.13, 2.1.1.14). Catalysed by 5-methyltetrahydrofolate--homocysteine methyltransferase: C2869_01290; 5-methyltetrahydropteroyltriglutamate--homocysteine methyltransferase: C2869_03360.
L-Selenomethionine => Selenomethionyl-tRNA(Met). ATP + L-Selenomethionine + tRNA(Met) <=> AMP + Diphosphate + Selenomethionyl-tRNA(Met) (R04773, EC 6.1.1.10). Catalysed by methionyl-tRNA synthetase: metG (C2869_13070).
L-Selenocysteine => L-Selenocystathionine. O-Succinyl-L-homoserine + L-Selenocysteine <=> L-Selenocystathionine + Succinate (R04946, EC 2.5.1.48). Catalysed by cystathionine gamma-synthase: metB.
Selenite => Hydrogen selenide. Hydrogen selenide + 3 NADP+ + 3 H2O <=> Selenite + 3 NADPH + 5 H+ (R03596, EC 1.8.1.9). Catalysed by thioredoxin reductase (NADPH): trxB (C2869_14705).
Methylselenic acid => Methaneselenol. 2 NADPH + 2 H+ + Methylselenic acid <=> 2 NADP+ + 2 H2O + Methaneselenol (R09372, EC 1.8.1.9). Catalysed by thioredoxin reductase (NADPH): trxB.

This pathway is Selenocompound metabolism - Saccharobesus litoralis.
KEGG pathway cate00450
Class: Metabolism > Metabolism of other amino acids
